Phosphatidylglycerol biosynthesis in Azohydromonas caseinilytica

Class: Phospholipid metabolism. Proteins placed by automatic annotation (unreviewed entries).

Sub-pathway: phosphatidylglycerol from CDP-diacylglycerol
Step 2 of 2: phosphatidylglycerophosphatase (EC 3.1.3.27). Genes: HHL10_15060 (A0A848FD27)
  a 1,2-diacyl-sn-glycero-3-phospho-(1'-sn-glycero-3'-phosphate) + H2O = a 1,2-diacyl-sn-glycero-3-phospho-(1'-sn-glycerol) + phosphate [RHEA:33751]
